FMN biosynthesis in Mikania micrantha

Class: Cofactor biosynthesis. Proteins placed by automatic annotation (unreviewed entries).

Other members. Genes: E3N88_41966 (A0A5N6LJ54), E3N88_37185 (A0A5N6M5V7)
